# Caprolactam degradation - Mycolicibacterium brumae
KEGG pathway mbrm00930
Organism: Mycolicibacterium brumae (Prokaryotes > Bacteria > Actinomycetota > Mycolicibacterium)
Genes are placed on KEGG's reference pathway by orthology. The organism may not use every step.
Only part of this genome's gene assignments is listed here.
Class: Metabolism > Xenobiotics biodegradation and metabolism

[Reactions]
5-Carboxy-2-pentenoyl-CoA => (3S)-3-Hydroxyadipyl-CoA. 5-Carboxy-2-pentenoyl-CoA + H2O <=> (3S)-3-Hydroxyadipyl-CoA (R06942, EC 4.2.1.17). Catalysed by enoyl-CoA hydratase: L2Z93_000780, L2Z93_002572, L2Z93_002641; 3-hydroxyacyl-CoA dehydrogenase / enoyl-CoA hydratase / 3-hydroxybutyryl-CoA epimerase: L2Z93_000591.
(3S)-3-Hydroxyadipyl-CoA => 3-Oxoadipyl-CoA. (3S)-3-Hydroxyadipyl-CoA + NAD+ <=> 3-Oxoadipyl-CoA + NADH + H+ (R06941, EC 1.1.1.35). Catalysed by 3-hydroxyacyl-CoA dehydrogenase / enoyl-CoA hydratase / 3-hydroxybutyryl-CoA epimerase: L2Z93_000591.
